# Nucleotide excision repair - Dinoponera quadriceps
KEGG pathway dqu03420
Organism: Dinoponera quadriceps (Eukaryotes > Animals > Insects > Hymenoptera)
Derived from the reference map by orthology, which does not show that the pathway is active here.
Class: Genetic Information Processing > Replication and repair

[Genes]
* Roc1a (106740675): RING-box protein 1A [K03868; EC 2.3.2.32]
* Cul4 (106741272): cullin-4A [K10609]
* pic (106741416): DNA damage-binding protein 1 [K10610]
* Xpc (106743107): DNA repair protein complementing XP-C cells homolog [K10838]
* Rad23 (106749169): UV excision repair protein RAD23 homolog B [K10839]
* 106744135: DNA excision repair protein ERCC-6-like [K10841]
* RpII215 (106749029): DNA-directed RNA polymerase II subunit RPB1 [K03006; EC 2.7.7.6]
* RpII140 (106748209): DNA-directed RNA polymerase II subunit RPB2 [K03010; EC 2.7.7.6]
* RpII33 (106746209): DNA-directed RNA polymerase II subunit RPB3 isoform X1 [K03011]
* Polr2D (106747964): DNA-directed RNA polymerase II 16 kDa polypeptide [K03012]
* Rpb5 (106749265): DNA-directed RNA polymerases I, II, and III subunit RPABC1 [K03013]
* RpII18 (106743215): DNA-directed RNA polymerases I, II, and III subunit RPABC2 [K03014]
* Rpb7 (106749388): LOW QUALITY PROTEIN: DNA-directed RNA polymerase II subunit RPB7 [K03015]
* Rpb8 (106748084): DNA-directed RNA polymerases I, II, and III subunit RPABC3 isoform X1 [K03016]
* RpII15 (106746929): DNA-directed RNA polymerase II subunit RPB9 [K03017]
* Rpb10 (106748931): DNA-directed RNA polymerases I, II, and III subunit RPABC5 [K03007]
* Rpb12 (106752322): DNA-directed RNA polymerases I, II, and III subunit RPABC4 [K03009]
* Rpb11 (106743377): DNA-directed RNA polymerase II subunit RPB11 [K03008]
* Polr2M (106751108): DNA-directed RNA polymerase II subunit GRINL1A [K21987]
* Cdk7 (106747389): cyclin-dependent kinase 7 [K02202; EC 2.7.11.22, 2.7.11.23]
* Mat1 (106748321): CDK-activating kinase assembly factor MAT1 [K10842]
* CycH (106747308): cyclin-H [K06634]
* hay (106751788): DNA excision repair protein haywire [K10843; EC 5.6.2.4]
* Xpd (106742786): TFIIH basal transcription factor complex helicase XPD subunit [K10844; EC 5.6.2.3]
* Tfb5 (106743425): general transcription factor IIH subunit 5 isoform X1 [K10845]
* Tfb1 (106745040): general transcription factor IIH subunit 1 isoform X1 [K03141]
* Ssl1 (106744436): general transcription factor IIH subunit 2 isoform X1 [K03142]
* Tfb4 (106746149): general transcription factor IIH subunit 3 [K03143]
* mrn (106747090): general transcription factor IIH subunit 4 [K03144]
* mus201 (106744711): DNA repair protein complementing XP-G cells isoform X1 [K10846]
* Xpac (106746504): DNA repair protein complementing XP-A cells homolog [K10847]
* RpA-70 (106746003): replication protein A 70 kDa DNA-binding subunit [K07466]
* RPA2 (106746359): replication protein A 32 kDa subunit [K10739]
* 106747401: replication protein A 14 kDa subunit-like [K10740]
* mei-9 (106750726): DNA repair endonuclease XPF [K10848; EC 3.1.-.-]
* Ercc1 (106747750): DNA excision repair protein ERCC-1 [K10849]
* DNApol-delta (106750883): DNA polymerase delta catalytic subunit isoform X1 [K02327; EC 2.7.7.7]
* 106747482: DNA polymerase delta subunit 2-like [K02328]
* 106743689: DNA polymerase delta small subunit-like [K02328]
* PolD3 (106750579): DNA polymerase delta subunit 3 [K03504]
* DNApol-epsilon255 (106741400): DNA polymerase epsilon catalytic subunit A [K02324; EC 2.7.7.7]
* DNApol-epsilon58 (106742554): DNA polymerase epsilon subunit 2 [K02325; EC 2.7.7.7]
* Chrac-14 (106749300): DNA polymerase epsilon subunit 3 [K02326; EC 2.7.7.7]
* PolE4 (106743399): DNA polymerase epsilon subunit 4 [K03506; EC 2.7.7.7]
* PCNA (106740697): proliferating cell nuclear antigen [K04802]
* Gnf1 (106741174): replication factor C subunit 1 isoform X1 [K10754]
* RfC4 (106751136): replication factor C subunit 2 [K10755]
* 106740837: replication factor C subunit 4 [K10755]
* RfC38 (106751767): replication factor C subunit 3 [K10756]
* RfC3 (106741090): replication factor C subunit 5 [K10756]
* DNAlig1 (106747102): DNA ligase 1 isoform X1 [K10747; EC 6.5.1.1, 6.5.1.6, 6.5.1.7]
